Organism: Saccharothrix violaceirubra. Proteins placed by automatic annotation (unreviewed entries).

Sub-pathway: glycine from L-threonine
Step 1 of 2: L-threonine 3-dehydrogenase (EC 1.1.1.103). Genes: tdh (F4559_006689, A0A7W7TCN6)
  L-threonine + NAD(+) = (2S)-2-amino-3-oxobutanoate + NADH + H(+) [RHEA:13161]
Step 2 of 2: glycine C-acetyltransferase (EC 2.3.1.29). Genes: kbl (F4559_006688, A0A7W7TA24)
  glycine + acetyl-CoA = (2S)-2-amino-3-oxobutanoate + CoA [RHEA:20736]

Pathway: L-threonine degradation via oxydo-reductase pathway (amino-acid degradation) in Saccharothrix violaceirubra.
